ecModel_batch (Yeast-Species-GEMs, ec_Komagataella_pastoris_GEM): Biosynthesis of secondary metabolites (part 5 of 6)
Organism: Komagataella pastoris (genes given as their S. cerevisiae orthologs)
870 reactions and 230 genes.

- 8.2305e-06 prot_Q08548 [cytoplasm] + pmet_r_2339 [endoplasmic reticulum membrane] → CoA [endoplasmic reticulum membrane] + phosphatidate (1-18:1, 2-18:1) [endoplasmic reticulum membrane]. 1-acyl-sn-glycerol-3-phosphate acyltransferase (1-18:1, 2-18:1), ER membrane (No2), encoded by ALE1 [YOR175C].
- palmitoleoyl-CoA(4-) [endoplasmic reticulum membrane] + dihydroxyacetone phosphate [endoplasmic reticulum membrane] + 0.0030259 prot_P32784 [cytoplasm] → CoA [endoplasmic reticulum membrane] + acylglycerone phosphate (16:1) [endoplasmic reticulum membrane]. dihydroxyacetone phosphate acyltransferase (16:1), ER membrane (No1), encoded by SCT1 [YBL011W].
- oleoyl-CoA [endoplasmic reticulum membrane] + dihydroxyacetone phosphate [endoplasmic reticulum membrane] + 0.0030259 prot_P32784 [cytoplasm] → CoA [endoplasmic reticulum membrane] + acylglycerone phosphate (18:1) [endoplasmic reticulum membrane]. dihydroxyacetone phosphate acyltransferase (18:1), ER membrane (No1), encoded by SCT1 [YBL011W].
- glycerol 3-phosphate [lipid particle] + palmitoyl-CoA [lipid particle] + 0.0030259 prot_P32784 [cytoplasm] → CoA [lipid particle] + 1-acyl-sn-glycerol 3-phosphate (16:0) [lipid particle]. glycerol-3-phosphate acyltransferase (16:0), lipid particle (No1), encoded by SCT1 [YBL011W].
- oleoyl-CoA + 1-acyl-sn-glycerol 3-phosphate (16:0) → pmet_r_2340 in the lipid particle. 1-acyl-sn-glycerol-3-phosphate acyltransferase (1-16:0, 2-18:1), lipid particle (arm), encoded by SLC1 [YDL052C] or TGL4 [YKR089C].
- 0.0037037 prot_P33333 [cytoplasm] + pmet_r_2340 [lipid particle] → CoA [lipid particle] + phosphatidate (1-16:0, 2-18:1) [lipid particle]. 1-acyl-sn-glycerol-3-phosphate acyltransferase (1-16:0, 2-18:1), lipid particle (No1), encoded by SLC1 [YDL052C].
- pmet_r_2340 [lipid particle] + 5.1728e-08 prot_P36165 [cytoplasm] → CoA [lipid particle] + phosphatidate (1-16:0, 2-18:1) [lipid particle]. 1-acyl-sn-glycerol-3-phosphate acyltransferase (1-16:0, 2-18:1), lipid particle (No2), encoded by TGL4 [YKR089C].
- glycerol 3-phosphate [lipid particle] + palmitoleoyl-CoA(4-) [lipid particle] + 0.0030259 prot_P32784 [cytoplasm] → CoA [lipid particle] + 1-acyl-sn-glycerol 3-phosphate (16:1) [lipid particle]. glycerol-3-phosphate acyltransferase (16:1), lipid particle (No1), encoded by SCT1 [YBL011W].
- oleoyl-CoA + 1-acyl-sn-glycerol 3-phosphate (16:1) → pmet_r_2341 in the lipid particle. 1-acyl-sn-glycerol-3-phosphate acyltransferase (1-16:1, 2-18:1), lipid particle (arm), encoded by SLC1 [YDL052C] or TGL4 [YKR089C].
- 0.0037037 prot_P33333 [cytoplasm] + pmet_r_2341 [lipid particle] → CoA [lipid particle] + phosphatidate (1-16:1, 2-18:1) [lipid particle]. 1-acyl-sn-glycerol-3-phosphate acyltransferase (1-16:1, 2-18:1), lipid particle (No1), encoded by SLC1 [YDL052C].
- 5.1728e-08 prot_P36165 [cytoplasm] + pmet_r_2341 [lipid particle] → CoA [lipid particle] + phosphatidate (1-16:1, 2-18:1) [lipid particle]. 1-acyl-sn-glycerol-3-phosphate acyltransferase (1-16:1, 2-18:1), lipid particle (No2), encoded by TGL4 [YKR089C].
- glycerol 3-phosphate [lipid particle] + stearoyl-CoA [lipid particle] + 0.0030259 prot_P32784 [cytoplasm] → CoA [lipid particle] + 1-acyl-sn-glycerol 3-phosphate (18:0) [lipid particle]. glycerol-3-phosphate acyltransferase (18:0), lipid particle (No1), encoded by SCT1 [YBL011W].
- oleoyl-CoA + 1-acyl-sn-glycerol 3-phosphate (18:0) → pmet_r_2342 in the lipid particle. 1-acyl-sn-glycerol-3-phosphate acyltransferase (1-18:0, 2-18:1), lipid particle (arm), encoded by SLC1 [YDL052C] or TGL4 [YKR089C].
- 0.0037037 prot_P33333 [cytoplasm] + pmet_r_2342 [lipid particle] → CoA [lipid particle] + phosphatidate (1-18:0, 2-18:1) [lipid particle]. 1-acyl-sn-glycerol-3-phosphate acyltransferase (1-18:0, 2-18:1), lipid particle (No1), encoded by SLC1 [YDL052C].
- 5.1728e-08 prot_P36165 [cytoplasm] + pmet_r_2342 [lipid particle] → CoA [lipid particle] + phosphatidate (1-18:0, 2-18:1) [lipid particle]. 1-acyl-sn-glycerol-3-phosphate acyltransferase (1-18:0, 2-18:1), lipid particle (No2), encoded by TGL4 [YKR089C].
- glycerol 3-phosphate [lipid particle] + oleoyl-CoA [lipid particle] + 0.0030259 prot_P32784 [cytoplasm] → CoA [lipid particle] + 1-acyl-sn-glycerol 3-phosphate (18:1) [lipid particle]. glycerol-3-phosphate acyltransferase (18:1), lipid particle (No1), encoded by SCT1 [YBL011W].
- oleoyl-CoA + 1-acyl-sn-glycerol 3-phosphate (18:1) → pmet_r_2343 in the lipid particle. 1-acyl-sn-glycerol-3-phosphate acyltransferase (1-18:1, 2-18:1), lipid particle (arm), encoded by SLC1 [YDL052C] or TGL4 [YKR089C].
- 0.0037037 prot_P33333 [cytoplasm] + pmet_r_2343 [lipid particle] → CoA [lipid particle] + phosphatidate (1-18:1, 2-18:1) [lipid particle]. 1-acyl-sn-glycerol-3-phosphate acyltransferase (1-18:1, 2-18:1), lipid particle (No1), encoded by SLC1 [YDL052C].
- 5.1728e-08 prot_P36165 [cytoplasm] + pmet_r_2343 [lipid particle] → CoA [lipid particle] + phosphatidate (1-18:1, 2-18:1) [lipid particle]. 1-acyl-sn-glycerol-3-phosphate acyltransferase (1-18:1, 2-18:1), lipid particle (No2), encoded by TGL4 [YKR089C].
- dihydroxyacetone phosphate [lipid particle] + palmitoyl-CoA [lipid particle] + 0.0030259 prot_P32784 [cytoplasm] → CoA [lipid particle] + acylglycerone phosphate (16:0) [lipid particle]. dihydroxyacetone phosphate acyltransferase (16:0), lipid particle (No1), encoded by SCT1 [YBL011W].
- dihydroxyacetone phosphate [lipid particle] + palmitoleoyl-CoA(4-) [lipid particle] + 0.0030259 prot_P32784 [cytoplasm] → CoA [lipid particle] + acylglycerone phosphate (16:1) [lipid particle]. dihydroxyacetone phosphate acyltransferase (16:1), lipid particle (No1), encoded by SCT1 [YBL011W].
- dihydroxyacetone phosphate [lipid particle] + stearoyl-CoA [lipid particle] + 0.0030259 prot_P32784 [cytoplasm] → CoA [lipid particle] + acylglycerone phosphate (18:0) [lipid particle]. dihydroxyacetone phosphate acyltransferase (18:0), lipid particle (No1), encoded by SCT1 [YBL011W].
- dihydroxyacetone phosphate [lipid particle] + oleoyl-CoA [lipid particle] + 0.0030259 prot_P32784 [cytoplasm] → CoA [lipid particle] + acylglycerone phosphate (18:1) [lipid particle]. dihydroxyacetone phosphate acyltransferase (18:1), lipid particle (No1), encoded by SCT1 [YBL011W].
- H+ [mitochondrial membrane] + phosphatidyl-L-serine (1-16:0, 2-16:1) [mitochondrial membrane] + 7.5758e-07 prot_P39006 [cytoplasm] → CO2 [mitochondrial membrane] + phosphatidylethanolamine (1-16:0, 2-16:1) [mitochondrial membrane]. PS decarboxylase (1-16:0, 2-16:1), mitochondrial membrane (No1), encoded by PSD1 [YNL169C].
- H+ [mitochondrial membrane] + phosphatidyl-L-serine (1-16:1, 2-16:1) [mitochondrial membrane] + 7.5758e-07 prot_P39006 [cytoplasm] → CO2 [mitochondrial membrane] + phosphatidylethanolamine (1-16:1, 2-16:1) [mitochondrial membrane]. PS decarboxylase (1-16:1, 2-16:1), mitochondrial membrane (No1), encoded by PSD1 [YNL169C].
- H+ [mitochondrial membrane] + phosphatidyl-L-serine (1-18:0, 2-16:1) [mitochondrial membrane] + 7.5758e-07 prot_P39006 [cytoplasm] → CO2 [mitochondrial membrane] + phosphatidylethanolamine (1-18:0, 2-16:1) [mitochondrial membrane]. PS decarboxylase (1-18:0, 2-16:1), mitochondrial membrane (No1), encoded by PSD1 [YNL169C].
- H+ [mitochondrial membrane] + phosphatidyl-L-serine (1-18:1, 2-16:1) [mitochondrial membrane] + 7.5758e-07 prot_P39006 [cytoplasm] → CO2 [mitochondrial membrane] + phosphatidylethanolamine (1-18:1, 2-16:1) [mitochondrial membrane]. PS decarboxylase (1-18:1, 2-16:1), mitochondrial membrane (No1), encoded by PSD1 [YNL169C].
- H+ [mitochondrial membrane] + phosphatidyl-L-serine (1-16:0, 2-18:1) [mitochondrial membrane] + 7.5758e-07 prot_P39006 [cytoplasm] → CO2 [mitochondrial membrane] + phosphatidylethanolamine (1-16:0, 2-18:1) [mitochondrial membrane]. PS decarboxylase (1-16:0, 2-18:1), mitochondrial membrane (No1), encoded by PSD1 [YNL169C].
- H+ [mitochondrial membrane] + phosphatidyl-L-serine (1-16:1, 2-18:1) [mitochondrial membrane] + 7.5758e-07 prot_P39006 [cytoplasm] → CO2 [mitochondrial membrane] + phosphatidylethanolamine (1-16:1, 2-18:1) [mitochondrial membrane]. PS decarboxylase (1-16:1, 2-18:1), mitochondrial membrane (No1), encoded by PSD1 [YNL169C].
- H+ [mitochondrial membrane] + phosphatidyl-L-serine (1-18:0, 2-18:1) [mitochondrial membrane] + 7.5758e-07 prot_P39006 [cytoplasm] → CO2 [mitochondrial membrane] + phosphatidylethanolamine (1-18:0, 2-18:1) [mitochondrial membrane]. PS decarboxylase (1-18:0, 2-18:1), mitochondrial membrane (No1), encoded by PSD1 [YNL169C].
- H+ [mitochondrial membrane] + phosphatidyl-L-serine (1-18:1, 2-18:1) [mitochondrial membrane] + 7.5758e-07 prot_P39006 [cytoplasm] → CO2 [mitochondrial membrane] + phosphatidylethanolamine (1-18:1, 2-18:1) [mitochondrial membrane]. PS decarboxylase (1-18:1, 2-18:1), mitochondrial membrane (No1), encoded by PSD1 [YNL169C].
- phosphatidyl-L-serine (1-16:0, 2-16:1) [Golgi membrane] + H+ [Golgi membrane] + 7.5758e-07 prot_P53037 [cytoplasm] → CO2 [Golgi membrane] + phosphatidylethanolamine (1-16:0, 2-16:1) [Golgi membrane]. PS decarboxylase (1-16:0, 2-16:1), Golgi membrane (No1), encoded by PSD2 [YGR170W].
- H+ [Golgi membrane] + phosphatidyl-L-serine (1-16:1, 2-16:1) [Golgi membrane] + 7.5758e-07 prot_P53037 [cytoplasm] → CO2 [Golgi membrane] + phosphatidylethanolamine (1-16:1, 2-16:1) [Golgi membrane]. PS decarboxylase (1-16:1, 2-16:1), Golgi membrane (No1), encoded by PSD2 [YGR170W].
- H+ [Golgi membrane] + phosphatidyl-L-serine (1-18:0, 2-16:1) [Golgi membrane] + 7.5758e-07 prot_P53037 [cytoplasm] → CO2 [Golgi membrane] + phosphatidylethanolamine (1-18:0, 2-16:1) [Golgi membrane]. PS decarboxylase (1-18:0, 2-16:1), Golgi membrane (No1), encoded by PSD2 [YGR170W].
- H+ [Golgi membrane] + phosphatidyl-L-serine (1-18:1, 2-16:1) [Golgi membrane] + 7.5758e-07 prot_P53037 [cytoplasm] → CO2 [Golgi membrane] + phosphatidylethanolamine (1-18:1, 2-16:1) [Golgi membrane]. PS decarboxylase (1-18:1, 2-16:1), Golgi membrane (No1), encoded by PSD2 [YGR170W].
- H+ [Golgi membrane] + phosphatidyl-L-serine (1-16:0, 2-18:1) [Golgi membrane] + 7.5758e-07 prot_P53037 [cytoplasm] → CO2 [Golgi membrane] + phosphatidylethanolamine (1-16:0, 2-18:1) [Golgi membrane]. PS decarboxylase (1-16:0, 2-18:1), Golgi membrane (No1), encoded by PSD2 [YGR170W].
- H+ [Golgi membrane] + phosphatidyl-L-serine (1-16:1, 2-18:1) [Golgi membrane] + 7.5758e-07 prot_P53037 [cytoplasm] → CO2 [Golgi membrane] + phosphatidylethanolamine (1-16:1, 2-18:1) [Golgi membrane]. PS decarboxylase (1-16:1, 2-18:1), Golgi membrane (No1), encoded by PSD2 [YGR170W].
- H+ [Golgi membrane] + phosphatidyl-L-serine (1-18:0, 2-18:1) [Golgi membrane] + 7.5758e-07 prot_P53037 [cytoplasm] → CO2 [Golgi membrane] + phosphatidylethanolamine (1-18:0, 2-18:1) [Golgi membrane]. PS decarboxylase (1-18:0, 2-18:1), Golgi membrane (No1), encoded by PSD2 [YGR170W].
- H+ [Golgi membrane] + phosphatidyl-L-serine (1-18:1, 2-18:1) [Golgi membrane] + 7.5758e-07 prot_P53037 [cytoplasm] → CO2 [Golgi membrane] + phosphatidylethanolamine (1-18:1, 2-18:1) [Golgi membrane]. PS decarboxylase (1-18:1, 2-18:1), Golgi membrane (No1), encoded by PSD2 [YGR170W].
- phosphatidyl-L-serine (1-16:0, 2-16:1) [vacuolar membrane] + H+ [vacuolar membrane] + 7.5758e-07 prot_P53037 [cytoplasm] → CO2 [vacuolar membrane] + phosphatidylethanolamine (1-16:0, 2-16:1) [vacuolar membrane]. PS decarboxylase (1-16:0, 2-16:1), vacuolar membrane (No1), encoded by PSD2 [YGR170W].
- H+ [vacuolar membrane] + phosphatidyl-L-serine (1-16:1, 2-16:1) [vacuolar membrane] + 7.5758e-07 prot_P53037 [cytoplasm] → CO2 [vacuolar membrane] + phosphatidylethanolamine (1-16:1, 2-16:1) [vacuolar membrane]. PS decarboxylase (1-16:1, 2-16:1), vacuolar membrane (No1), encoded by PSD2 [YGR170W].
- H+ [vacuolar membrane] + phosphatidyl-L-serine (1-18:0, 2-16:1) [vacuolar membrane] + 7.5758e-07 prot_P53037 [cytoplasm] → CO2 [vacuolar membrane] + phosphatidylethanolamine (1-18:0, 2-16:1) [vacuolar membrane]. PS decarboxylase (1-18:0, 2-16:1), vacuolar membrane (No1), encoded by PSD2 [YGR170W].
- H+ [vacuolar membrane] + phosphatidyl-L-serine (1-18:1, 2-16:1) [vacuolar membrane] + 7.5758e-07 prot_P53037 [cytoplasm] → CO2 [vacuolar membrane] + phosphatidylethanolamine (1-18:1, 2-16:1) [vacuolar membrane]. PS decarboxylase (1-18:1, 2-16:1), vacuolar membrane (No1), encoded by PSD2 [YGR170W].
- H+ [vacuolar membrane] + phosphatidyl-L-serine (1-16:0, 2-18:1) [vacuolar membrane] + 7.5758e-07 prot_P53037 [cytoplasm] → CO2 [vacuolar membrane] + phosphatidylethanolamine (1-16:0, 2-18:1) [vacuolar membrane]. PS decarboxylase (1-16:0, 2-18:1), vacuolar membrane (No1), encoded by PSD2 [YGR170W].
- H+ [vacuolar membrane] + phosphatidyl-L-serine (1-16:1, 2-18:1) [vacuolar membrane] + 7.5758e-07 prot_P53037 [cytoplasm] → CO2 [vacuolar membrane] + phosphatidylethanolamine (1-16:1, 2-18:1) [vacuolar membrane]. PS decarboxylase (1-16:1, 2-18:1), vacuolar membrane (No1), encoded by PSD2 [YGR170W].
- H+ [vacuolar membrane] + phosphatidyl-L-serine (1-18:0, 2-18:1) [vacuolar membrane] + 7.5758e-07 prot_P53037 [cytoplasm] → CO2 [vacuolar membrane] + phosphatidylethanolamine (1-18:0, 2-18:1) [vacuolar membrane]. PS decarboxylase (1-18:0, 2-18:1), vacuolar membrane (No1), encoded by PSD2 [YGR170W].
- H+ [vacuolar membrane] + phosphatidyl-L-serine (1-18:1, 2-18:1) [vacuolar membrane] + 7.5758e-07 prot_P53037 [cytoplasm] → CO2 [vacuolar membrane] + phosphatidylethanolamine (1-18:1, 2-18:1) [vacuolar membrane]. PS decarboxylase (1-18:1, 2-18:1), vacuolar membrane (No1), encoded by PSD2 [YGR170W].
- phosphatidylcholine (1-16:0, 2-16:1) [cell envelope] + H2O [cell envelope] + 1.5891e-06 prot_P36126 [cytoplasm] → choline [cell envelope] + H+ [cell envelope] + phosphatidate (1-16:0, 2-16:1) [cell envelope]. PC phospholipase D (1-16:0, 2-16:1), cell envelope (No1), encoded by SPO14 [YKR031C].
- H2O [cell envelope] + phosphatidylcholine (1-16:1, 2-16:1) [cell envelope] + 1.5891e-06 prot_P36126 [cytoplasm] → choline [cell envelope] + H+ [cell envelope] + phosphatidate (1-16:1, 2-16:1) [cell envelope]. PC phospholipase D (1-16:1, 2-16:1), cell envelope (No1), encoded by SPO14 [YKR031C].
- H2O [cell envelope] + phosphatidylcholine (1-18:0, 2-16:1) [cell envelope] + 1.5891e-06 prot_P36126 [cytoplasm] → choline [cell envelope] + H+ [cell envelope] + phosphatidate (1-18:0, 2-16:1) [cell envelope]. PC phospholipase D (1-18:0, 2-16:1), cell envelope (No1), encoded by SPO14 [YKR031C].
- H2O [cell envelope] + phosphatidylcholine (1-18:1, 2-16:1) [cell envelope] + 1.5891e-06 prot_P36126 [cytoplasm] → choline [cell envelope] + H+ [cell envelope] + phosphatidate (1-18:1, 2-16:1) [cell envelope]. PC phospholipase D (1-18:1, 2-16:1), cell envelope (No1), encoded by SPO14 [YKR031C].
- H2O [cell envelope] + phosphatidylcholine (1-16:0, 2-18:1) [cell envelope] + 1.5891e-06 prot_P36126 [cytoplasm] → choline [cell envelope] + H+ [cell envelope] + phosphatidate (1-16:0, 2-18:1) [cell envelope]. PC phospholipase D (1-16:0, 2-18:1), cell envelope (No1), encoded by SPO14 [YKR031C].
- H2O [cell envelope] + phosphatidylcholine (1-16:1, 2-18:1) [cell envelope] + 1.5891e-06 prot_P36126 [cytoplasm] → choline [cell envelope] + H+ [cell envelope] + phosphatidate (1-16:1, 2-18:1) [cell envelope]. PC phospholipase D (1-16:1, 2-18:1), cell envelope (No1), encoded by SPO14 [YKR031C].
- H2O [cell envelope] + phosphatidylcholine (1-18:0, 2-18:1) [cell envelope] + 1.5891e-06 prot_P36126 [cytoplasm] → choline [cell envelope] + H+ [cell envelope] + phosphatidate (1-18:0, 2-18:1) [cell envelope]. PC phospholipase D (1-18:0, 2-18:1), cell envelope (No1), encoded by SPO14 [YKR031C].
- H2O [cell envelope] + phosphatidylcholine (1-18:1, 2-18:1) [cell envelope] + 1.5891e-06 prot_P36126 [cytoplasm] → choline [cell envelope] + H+ [cell envelope] + phosphatidate (1-18:1, 2-18:1) [cell envelope]. PC phospholipase D (1-18:1, 2-18:1), cell envelope (No1), encoded by SPO14 [YKR031C].
- H2O [vacuolar membrane] + 1,2-diacylglycerol 3-diphosphate (1-16:0, 2-16:1) [vacuolar membrane] + 7.8468e-07 prot_Q05521 [cytoplasm] → phosphatidate (1-16:0, 2-16:1) [vacuolar membrane] + phosphate [vacuolar membrane] + H+ [vacuolar membrane]. DGPP phosphatase (1-16:0, 2-16:1), vacuolar membrane (No1), encoded by DPP1 [YDR284C].
- phosphatidate (1-16:0, 2-16:1) [vacuolar membrane] + H2O [vacuolar membrane] + 7.8468e-07 prot_Q05521 [cytoplasm] → phosphate [vacuolar membrane] + diglyceride (1-16:0, 2-16:1) [vacuolar membrane]. PA phosphatase (1-16:0, 2-16:1), vacuolar membrane (No1), encoded by DPP1 [YDR284C].
- H2O [vacuolar membrane] + 1,2-diacylglycerol 3-diphosphate (1-16:1, 2-16:1) [vacuolar membrane] + 7.8468e-07 prot_Q05521 [cytoplasm] → phosphate [vacuolar membrane] + phosphatidate (1-16:1, 2-16:1) [vacuolar membrane] + H+ [vacuolar membrane]. DGPP phosphatase (1-16:1, 2-16:1), vacuolar membrane (No1), encoded by DPP1 [YDR284C].
- H2O [vacuolar membrane] + phosphatidate (1-16:1, 2-16:1) [vacuolar membrane] + 7.8468e-07 prot_Q05521 [cytoplasm] → phosphate [vacuolar membrane] + diglyceride (1-16:1, 2-16:1) [vacuolar membrane]. PA phosphatase (1-16:1, 2-16:1), vacuolar membrane (No1), encoded by DPP1 [YDR284C].
- H2O [vacuolar membrane] + 1,2-diacylglycerol 3-diphosphate (1-18:0, 2-16:1) [vacuolar membrane] + 7.8468e-07 prot_Q05521 [cytoplasm] → phosphate [vacuolar membrane] + phosphatidate (1-18:0, 2-16:1) [vacuolar membrane] + H+ [vacuolar membrane]. DGPP phosphatase (1-18:0, 2-16:1), vacuolar membrane (No1), encoded by DPP1 [YDR284C].
- H2O [vacuolar membrane] + phosphatidate (1-18:0, 2-16:1) [vacuolar membrane] + 7.8468e-07 prot_Q05521 [cytoplasm] → phosphate [vacuolar membrane] + diglyceride (1-18:0, 2-16:1) [vacuolar membrane]. PA phosphatase (1-18:0, 2-16:1), vacuolar membrane (No1), encoded by DPP1 [YDR284C].
- H2O [vacuolar membrane] + 1,2-diacylglycerol 3-diphosphate (1-18:1, 2-16:1) [vacuolar membrane] + 7.8468e-07 prot_Q05521 [cytoplasm] → phosphate [vacuolar membrane] + phosphatidate (1-18:1, 2-16:1) [vacuolar membrane] + H+ [vacuolar membrane]. DGPP phosphatase (1-18:1, 2-16:1), vacuolar membrane (No1), encoded by DPP1 [YDR284C].
- H2O [vacuolar membrane] + phosphatidate (1-18:1, 2-16:1) [vacuolar membrane] + 7.8468e-07 prot_Q05521 [cytoplasm] → phosphate [vacuolar membrane] + diglyceride (1-18:1, 2-16:1) [vacuolar membrane]. PA phosphatase (1-18:1, 2-16:1), vacuolar membrane (No1), encoded by DPP1 [YDR284C].
- H2O [vacuolar membrane] + 1,2-diacylglycerol 3-diphosphate (1-16:0, 2-18:1) [vacuolar membrane] + 7.8468e-07 prot_Q05521 [cytoplasm] → phosphate [vacuolar membrane] + phosphatidate (1-16:0, 2-18:1) [vacuolar membrane] + H+ [vacuolar membrane]. DGPP phosphatase (1-16:0, 2-18:1), vacuolar membrane (No1), encoded by DPP1 [YDR284C].
- H2O [vacuolar membrane] + phosphatidate (1-16:0, 2-18:1) [vacuolar membrane] + 7.8468e-07 prot_Q05521 [cytoplasm] → phosphate [vacuolar membrane] + diglyceride (1-16:0, 2-18:1) [vacuolar membrane]. PA phosphatase (1-16:0, 2-18:1), vacuolar membrane (No1), encoded by DPP1 [YDR284C].
- H2O [vacuolar membrane] + 1,2-diacylglycerol 3-diphosphate (1-16:1, 2-18:1) [vacuolar membrane] + 7.8468e-07 prot_Q05521 [cytoplasm] → phosphate [vacuolar membrane] + phosphatidate (1-16:1, 2-18:1) [vacuolar membrane] + H+ [vacuolar membrane]. DGPP phosphatase (1-16:1, 2-18:1), vacuolar membrane (No1), encoded by DPP1 [YDR284C].
- H2O [vacuolar membrane] + phosphatidate (1-16:1, 2-18:1) [vacuolar membrane] + 7.8468e-07 prot_Q05521 [cytoplasm] → phosphate [vacuolar membrane] + diglyceride (1-16:1, 2-18:1) [vacuolar membrane]. PA phosphatase (1-16:1, 2-18:1), vacuolar membrane (No1), encoded by DPP1 [YDR284C].
- H2O [vacuolar membrane] + 1,2-diacylglycerol 3-diphosphate (1-18:0, 2-18:1) [vacuolar membrane] + 7.8468e-07 prot_Q05521 [cytoplasm] → phosphate [vacuolar membrane] + phosphatidate (1-18:0, 2-18:1) [vacuolar membrane] + H+ [vacuolar membrane]. DGPP phosphatase (1-18:0, 2-18:1), vacuolar membrane (No1), encoded by DPP1 [YDR284C].
- H2O [vacuolar membrane] + phosphatidate (1-18:0, 2-18:1) [vacuolar membrane] + 7.8468e-07 prot_Q05521 [cytoplasm] → phosphate [vacuolar membrane] + diglyceride (1-18:0, 2-18:1) [vacuolar membrane]. PA phosphatase (1-18:0, 2-18:1), vacuolar membrane (No1), encoded by DPP1 [YDR284C].
- H2O [vacuolar membrane] + 1,2-diacylglycerol 3-diphosphate (1-18:1, 2-18:1) [vacuolar membrane] + 7.8468e-07 prot_Q05521 [cytoplasm] → phosphate [vacuolar membrane] + phosphatidate (1-18:1, 2-18:1) [vacuolar membrane] + H+ [vacuolar membrane]. DGPP phosphatase (1-18:1, 2-18:1), vacuolar membrane (No1), encoded by DPP1 [YDR284C].
- H2O [vacuolar membrane] + phosphatidate (1-18:1, 2-18:1) [vacuolar membrane] + 7.8468e-07 prot_Q05521 [cytoplasm] → phosphate [vacuolar membrane] + diglyceride (1-18:1, 2-18:1) [vacuolar membrane]. PA phosphatase (1-18:1, 2-18:1), vacuolar membrane (No1), encoded by DPP1 [YDR284C].
- H2O [vacuolar membrane] + 1-acyl-sn-glycerol 3-phosphate (16:0) [vacuolar membrane] + 7.8468e-07 prot_Q05521 [cytoplasm] → phosphate [vacuolar membrane] + 1-monoglyceride (16:0) [vacuolar membrane]. lysoPA phosphatase (16:0), vacuolar membrane (No1), encoded by DPP1 [YDR284C].
- H2O [vacuolar membrane] + 1-acyl-sn-glycerol 3-phosphate (16:1) [vacuolar membrane] + 7.8468e-07 prot_Q05521 [cytoplasm] → phosphate [vacuolar membrane] + 1-monoglyceride (16:1) [vacuolar membrane]. lysoPA phosphatase (16:1), vacuolar membrane (No1), encoded by DPP1 [YDR284C].
- H2O [vacuolar membrane] + 1-acyl-sn-glycerol 3-phosphate (18:0) [vacuolar membrane] + 7.8468e-07 prot_Q05521 [cytoplasm] → phosphate [vacuolar membrane] + 1-monoglyceride (18:0) [vacuolar membrane]. lysoPA phosphatase (18:0), vacuolar membrane (No1), encoded by DPP1 [YDR284C].
- H2O [vacuolar membrane] + 1-acyl-sn-glycerol 3-phosphate (18:1) [vacuolar membrane] + 7.8468e-07 prot_Q05521 [cytoplasm] → phosphate [vacuolar membrane] + 1-monoglyceride (18:1) [vacuolar membrane]. lysoPA phosphatase (18:1), vacuolar membrane (No1), encoded by DPP1 [YDR284C].
- triglyceride (1-16:0, 2-16:1, 3-16:0) + H2O → pmet_r_3264 in the lipid particle. TAG lipase (1-16:0, 2-16:1, 3-16:0), lipid particle (arm), encoded by LDH1 [YBR204C] or TGL4 [YKR089C] or ATG15 [YCR068W].
- pmet_r_3264 [lipid particle] + 4.3862e-09 prot_P38139 [cytoplasm] → H+ [lipid particle] + palmitate [lipid particle] + diglyceride (1-16:0, 2-16:1) [lipid particle]. TAG lipase (1-16:0, 2-16:1, 3-16:0), lipid particle (No1), encoded by LDH1 [YBR204C].
- 5.1728e-08 prot_P36165 [cytoplasm] + pmet_r_3264 [lipid particle] → H+ [lipid particle] + palmitate [lipid particle] + diglyceride (1-16:0, 2-16:1) [lipid particle]. TAG lipase (1-16:0, 2-16:1, 3-16:0), lipid particle (No2), encoded by TGL4 [YKR089C].
- pmet_r_3264 [lipid particle] + 5.1728e-08 prot_P25641 [cytoplasm] → H+ [lipid particle] + palmitate [lipid particle] + diglyceride (1-16:0, 2-16:1) [lipid particle]. TAG lipase (1-16:0, 2-16:1, 3-16:0), lipid particle (No3), encoded by ATG15 [YCR068W].
- triglyceride (1-16:0, 2-16:1, 3-16:1) + H2O → pmet_r_3265 in the lipid particle. TAG lipase (1-16:0, 2-16:1, 3-16:1), lipid particle (arm), encoded by LDH1 [YBR204C] or TGL4 [YKR089C].
- 4.3862e-09 prot_P38139 [cytoplasm] + pmet_r_3265 [lipid particle] → H+ [lipid particle] + palmitoleate [lipid particle] + diglyceride (1-16:0, 2-16:1) [lipid particle]. TAG lipase (1-16:0, 2-16:1, 3-16:1), lipid particle (No1), encoded by LDH1 [YBR204C].
- 5.1728e-08 prot_P36165 [cytoplasm] + pmet_r_3265 [lipid particle] → H+ [lipid particle] + palmitoleate [lipid particle] + diglyceride (1-16:0, 2-16:1) [lipid particle]. TAG lipase (1-16:0, 2-16:1, 3-16:1), lipid particle (No2), encoded by TGL4 [YKR089C].
- triglyceride (1-16:0, 2-16:1, 3-18:0) + H2O → pmet_r_3266 in the lipid particle. TAG lipase (1-16:0, 2-16:1, 3-18:0), lipid particle (arm), encoded by LDH1 [YBR204C] or TGL4 [YKR089C].
- 4.3862e-09 prot_P38139 [cytoplasm] + pmet_r_3266 [lipid particle] → H+ [lipid particle] + stearate [lipid particle] + diglyceride (1-16:0, 2-16:1) [lipid particle]. TAG lipase (1-16:0, 2-16:1, 3-18:0), lipid particle (No1), encoded by LDH1 [YBR204C].
- 5.1728e-08 prot_P36165 [cytoplasm] + pmet_r_3266 [lipid particle] → H+ [lipid particle] + stearate [lipid particle] + diglyceride (1-16:0, 2-16:1) [lipid particle]. TAG lipase (1-16:0, 2-16:1, 3-18:0), lipid particle (No2), encoded by TGL4 [YKR089C].
- triglyceride (1-16:0, 2-16:1, 3-18:1) + H2O → pmet_r_3267 in the lipid particle. TAG lipase (1-16:0, 2-16:1, 3-18:1), lipid particle (arm), encoded by LDH1 [YBR204C] or TGL4 [YKR089C].
- 4.3862e-09 prot_P38139 [cytoplasm] + pmet_r_3267 [lipid particle] → H+ [lipid particle] + oleate [lipid particle] + diglyceride (1-16:0, 2-16:1) [lipid particle]. TAG lipase (1-16:0, 2-16:1, 3-18:1), lipid particle (No1), encoded by LDH1 [YBR204C].
- 5.1728e-08 prot_P36165 [cytoplasm] + pmet_r_3267 [lipid particle] → H+ [lipid particle] + oleate [lipid particle] + diglyceride (1-16:0, 2-16:1) [lipid particle]. TAG lipase (1-16:0, 2-16:1, 3-18:1), lipid particle (No2), encoded by TGL4 [YKR089C].
- triglyceride (1-16:1, 2-16:1, 3-16:0) + H2O → pmet_r_3268 in the lipid particle. TAG lipase (1-16:1, 2-16:1, 3-16:0), lipid particle (arm), encoded by LDH1 [YBR204C] or TGL4 [YKR089C].
- 4.3862e-09 prot_P38139 [cytoplasm] + pmet_r_3268 [lipid particle] → H+ [lipid particle] + palmitate [lipid particle] + diglyceride (1-16:1, 2-16:1) [lipid particle]. TAG lipase (1-16:1, 2-16:1, 3-16:0), lipid particle (No1), encoded by LDH1 [YBR204C].
- 5.1728e-08 prot_P36165 [cytoplasm] + pmet_r_3268 [lipid particle] → H+ [lipid particle] + palmitate [lipid particle] + diglyceride (1-16:1, 2-16:1) [lipid particle]. TAG lipase (1-16:1, 2-16:1, 3-16:0), lipid particle (No2), encoded by TGL4 [YKR089C].
- triglyceride (1-16:1, 2-16:1, 3-16:1) + H2O → pmet_r_3269 in the lipid particle. TAG lipase (1-16:1, 2-16:1, 3-16:1), lipid particle (arm), encoded by LDH1 [YBR204C] or TGL4 [YKR089C].
- 4.3862e-09 prot_P38139 [cytoplasm] + pmet_r_3269 [lipid particle] → H+ [lipid particle] + palmitoleate [lipid particle] + diglyceride (1-16:1, 2-16:1) [lipid particle]. TAG lipase (1-16:1, 2-16:1, 3-16:1), lipid particle (No1), encoded by LDH1 [YBR204C].
- 5.1728e-08 prot_P36165 [cytoplasm] + pmet_r_3269 [lipid particle] → H+ [lipid particle] + palmitoleate [lipid particle] + diglyceride (1-16:1, 2-16:1) [lipid particle]. TAG lipase (1-16:1, 2-16:1, 3-16:1), lipid particle (No2), encoded by TGL4 [YKR089C].
- triglyceride (1-16:1, 2-16:1, 3-18:0) + H2O → pmet_r_3270 in the lipid particle. TAG lipase (1-16:1, 2-16:1, 3-18:0), lipid particle (arm), encoded by LDH1 [YBR204C] or TGL4 [YKR089C].
- 4.3862e-09 prot_P38139 [cytoplasm] + pmet_r_3270 [lipid particle] → H+ [lipid particle] + stearate [lipid particle] + diglyceride (1-16:1, 2-16:1) [lipid particle]. TAG lipase (1-16:1, 2-16:1, 3-18:0), lipid particle (No1), encoded by LDH1 [YBR204C].
- 5.1728e-08 prot_P36165 [cytoplasm] + pmet_r_3270 [lipid particle] → H+ [lipid particle] + stearate [lipid particle] + diglyceride (1-16:1, 2-16:1) [lipid particle]. TAG lipase (1-16:1, 2-16:1, 3-18:0), lipid particle (No2), encoded by TGL4 [YKR089C].
- triglyceride (1-16:1, 2-16:1, 3-18:1) + H2O → pmet_r_3271 in the lipid particle. TAG lipase (1-16:1, 2-16:1, 3-18:1), lipid particle (arm), encoded by LDH1 [YBR204C] or TGL4 [YKR089C].
- 4.3862e-09 prot_P38139 [cytoplasm] + pmet_r_3271 [lipid particle] → H+ [lipid particle] + oleate [lipid particle] + diglyceride (1-16:1, 2-16:1) [lipid particle]. TAG lipase (1-16:1, 2-16:1, 3-18:1), lipid particle (No1), encoded by LDH1 [YBR204C].
- 5.1728e-08 prot_P36165 [cytoplasm] + pmet_r_3271 [lipid particle] → H+ [lipid particle] + oleate [lipid particle] + diglyceride (1-16:1, 2-16:1) [lipid particle]. TAG lipase (1-16:1, 2-16:1, 3-18:1), lipid particle (No2), encoded by TGL4 [YKR089C].
- triglyceride (1-18:0, 2-16:1, 3-16:0) + H2O → pmet_r_3272 in the lipid particle. TAG lipase (1-18:0, 2-16:1, 3-16:0), lipid particle (arm), encoded by LDH1 [YBR204C] or TGL4 [YKR089C].
- 4.3862e-09 prot_P38139 [cytoplasm] + pmet_r_3272 [lipid particle] → H+ [lipid particle] + palmitate [lipid particle] + diglyceride (1-18:0, 2-16:1) [lipid particle]. TAG lipase (1-18:0, 2-16:1, 3-16:0), lipid particle (No1), encoded by LDH1 [YBR204C].
- 5.1728e-08 prot_P36165 [cytoplasm] + pmet_r_3272 [lipid particle] → H+ [lipid particle] + palmitate [lipid particle] + diglyceride (1-18:0, 2-16:1) [lipid particle]. TAG lipase (1-18:0, 2-16:1, 3-16:0), lipid particle (No2), encoded by TGL4 [YKR089C].
- triglyceride (1-18:0, 2-16:1, 3-16:1) + H2O → pmet_r_3273 in the lipid particle. TAG lipase (1-18:0, 2-16:1, 3-16:1), lipid particle (arm), encoded by LDH1 [YBR204C] or TGL4 [YKR089C].
- 4.3862e-09 prot_P38139 [cytoplasm] + pmet_r_3273 [lipid particle] → H+ [lipid particle] + palmitoleate [lipid particle] + diglyceride (1-18:0, 2-16:1) [lipid particle]. TAG lipase (1-18:0, 2-16:1, 3-16:1), lipid particle (No1), encoded by LDH1 [YBR204C].
- 5.1728e-08 prot_P36165 [cytoplasm] + pmet_r_3273 [lipid particle] → H+ [lipid particle] + palmitoleate [lipid particle] + diglyceride (1-18:0, 2-16:1) [lipid particle]. TAG lipase (1-18:0, 2-16:1, 3-16:1), lipid particle (No2), encoded by TGL4 [YKR089C].
- triglyceride (1-18:0, 2-16:1, 3-18:0) + H2O → pmet_r_3274 in the lipid particle. TAG lipase (1-18:0, 2-16:1, 3-18:0), lipid particle (arm), encoded by LDH1 [YBR204C] or TGL4 [YKR089C].
- 4.3862e-09 prot_P38139 [cytoplasm] + pmet_r_3274 [lipid particle] → H+ [lipid particle] + stearate [lipid particle] + diglyceride (1-18:0, 2-16:1) [lipid particle]. TAG lipase (1-18:0, 2-16:1, 3-18:0), lipid particle (No1), encoded by LDH1 [YBR204C].
- 5.1728e-08 prot_P36165 [cytoplasm] + pmet_r_3274 [lipid particle] → H+ [lipid particle] + stearate [lipid particle] + diglyceride (1-18:0, 2-16:1) [lipid particle]. TAG lipase (1-18:0, 2-16:1, 3-18:0), lipid particle (No2), encoded by TGL4 [YKR089C].
- triglyceride (1-18:0, 2-16:1, 3-18:1) + H2O → pmet_r_3275 in the lipid particle. TAG lipase (1-18:0, 2-16:1, 3-18:1), lipid particle (arm), encoded by LDH1 [YBR204C] or TGL4 [YKR089C].
- 4.3862e-09 prot_P38139 [cytoplasm] + pmet_r_3275 [lipid particle] → H+ [lipid particle] + oleate [lipid particle] + diglyceride (1-18:0, 2-16:1) [lipid particle]. TAG lipase (1-18:0, 2-16:1, 3-18:1), lipid particle (No1), encoded by LDH1 [YBR204C].
- 5.1728e-08 prot_P36165 [cytoplasm] + pmet_r_3275 [lipid particle] → H+ [lipid particle] + oleate [lipid particle] + diglyceride (1-18:0, 2-16:1) [lipid particle]. TAG lipase (1-18:0, 2-16:1, 3-18:1), lipid particle (No2), encoded by TGL4 [YKR089C].
- triglyceride (1-18:1, 2-16:1, 3-16:0) + H2O → pmet_r_3276 in the lipid particle. TAG lipase (1-18:1, 2-16:1, 3-16:0), lipid particle (arm), encoded by LDH1 [YBR204C] or TGL4 [YKR089C].
- 4.3862e-09 prot_P38139 [cytoplasm] + pmet_r_3276 [lipid particle] → H+ [lipid particle] + palmitate [lipid particle] + diglyceride (1-18:1, 2-16:1) [lipid particle]. TAG lipase (1-18:1, 2-16:1, 3-16:0), lipid particle (No1), encoded by LDH1 [YBR204C].
- 5.1728e-08 prot_P36165 [cytoplasm] + pmet_r_3276 [lipid particle] → H+ [lipid particle] + palmitate [lipid particle] + diglyceride (1-18:1, 2-16:1) [lipid particle]. TAG lipase (1-18:1, 2-16:1, 3-16:0), lipid particle (No2), encoded by TGL4 [YKR089C].
- triglyceride (1-18:1, 2-16:1, 3-16:1) + H2O → pmet_r_3277 in the lipid particle. TAG lipase (1-18:1, 2-16:1, 3-16:1), lipid particle (arm), encoded by LDH1 [YBR204C] or TGL4 [YKR089C].
- 4.3862e-09 prot_P38139 [cytoplasm] + pmet_r_3277 [lipid particle] → H+ [lipid particle] + palmitoleate [lipid particle] + diglyceride (1-18:1, 2-16:1) [lipid particle]. TAG lipase (1-18:1, 2-16:1, 3-16:1), lipid particle (No1), encoded by LDH1 [YBR204C].
- 5.1728e-08 prot_P36165 [cytoplasm] + pmet_r_3277 [lipid particle] → H+ [lipid particle] + palmitoleate [lipid particle] + diglyceride (1-18:1, 2-16:1) [lipid particle]. TAG lipase (1-18:1, 2-16:1, 3-16:1), lipid particle (No2), encoded by TGL4 [YKR089C].
- triglyceride (1-18:1, 2-16:1, 3-18:0) + H2O → pmet_r_3278 in the lipid particle. TAG lipase (1-18:1, 2-16:1, 3-18:0), lipid particle (arm), encoded by LDH1 [YBR204C] or TGL4 [YKR089C].
- 4.3862e-09 prot_P38139 [cytoplasm] + pmet_r_3278 [lipid particle] → H+ [lipid particle] + stearate [lipid particle] + diglyceride (1-18:1, 2-16:1) [lipid particle]. TAG lipase (1-18:1, 2-16:1, 3-18:0), lipid particle (No1), encoded by LDH1 [YBR204C].
- 5.1728e-08 prot_P36165 [cytoplasm] + pmet_r_3278 [lipid particle] → H+ [lipid particle] + stearate [lipid particle] + diglyceride (1-18:1, 2-16:1) [lipid particle]. TAG lipase (1-18:1, 2-16:1, 3-18:0), lipid particle (No2), encoded by TGL4 [YKR089C].
- triglyceride (1-18:1, 2-16:1, 3-18:1) + H2O → pmet_r_3279 in the lipid particle. TAG lipase (1-18:1, 2-16:1, 3-18:1), lipid particle (arm), encoded by LDH1 [YBR204C] or TGL4 [YKR089C].
- 4.3862e-09 prot_P38139 [cytoplasm] + pmet_r_3279 [lipid particle] → H+ [lipid particle] + oleate [lipid particle] + diglyceride (1-18:1, 2-16:1) [lipid particle]. TAG lipase (1-18:1, 2-16:1, 3-18:1), lipid particle (No1), encoded by LDH1 [YBR204C].
- 5.1728e-08 prot_P36165 [cytoplasm] + pmet_r_3279 [lipid particle] → H+ [lipid particle] + oleate [lipid particle] + diglyceride (1-18:1, 2-16:1) [lipid particle]. TAG lipase (1-18:1, 2-16:1, 3-18:1), lipid particle (No2), encoded by TGL4 [YKR089C].
- triglyceride (1-16:0, 2-18:1, 3-16:0) + H2O → pmet_r_3280 in the lipid particle. TAG lipase (1-16:0, 2-18:1, 3-16:0), lipid particle (arm), encoded by LDH1 [YBR204C] or TGL4 [YKR089C].
- 4.3862e-09 prot_P38139 [cytoplasm] + pmet_r_3280 [lipid particle] → H+ [lipid particle] + palmitate [lipid particle] + diglyceride (1-16:0, 2-18:1) [lipid particle]. TAG lipase (1-16:0, 2-18:1, 3-16:0), lipid particle (No1), encoded by LDH1 [YBR204C].
- 5.1728e-08 prot_P36165 [cytoplasm] + pmet_r_3280 [lipid particle] → H+ [lipid particle] + palmitate [lipid particle] + diglyceride (1-16:0, 2-18:1) [lipid particle]. TAG lipase (1-16:0, 2-18:1, 3-16:0), lipid particle (No2), encoded by TGL4 [YKR089C].
- triglyceride (1-16:0, 2-18:1, 3-16:1) + H2O → pmet_r_3281 in the lipid particle. TAG lipase (1-16:0, 2-18:1, 3-16:1), lipid particle (arm), encoded by LDH1 [YBR204C] or TGL4 [YKR089C].
- 4.3862e-09 prot_P38139 [cytoplasm] + pmet_r_3281 [lipid particle] → H+ [lipid particle] + palmitoleate [lipid particle] + diglyceride (1-16:0, 2-18:1) [lipid particle]. TAG lipase (1-16:0, 2-18:1, 3-16:1), lipid particle (No1), encoded by LDH1 [YBR204C].
- 5.1728e-08 prot_P36165 [cytoplasm] + pmet_r_3281 [lipid particle] → H+ [lipid particle] + palmitoleate [lipid particle] + diglyceride (1-16:0, 2-18:1) [lipid particle]. TAG lipase (1-16:0, 2-18:1, 3-16:1), lipid particle (No2), encoded by TGL4 [YKR089C].
- triglyceride (1-16:0, 2-18:1, 3-18:0) + H2O → pmet_r_3282 in the lipid particle. TAG lipase (1-16:0, 2-18:1, 3-18:0), lipid particle (arm), encoded by LDH1 [YBR204C] or TGL4 [YKR089C].
- 4.3862e-09 prot_P38139 [cytoplasm] + pmet_r_3282 [lipid particle] → H+ [lipid particle] + stearate [lipid particle] + diglyceride (1-16:0, 2-18:1) [lipid particle]. TAG lipase (1-16:0, 2-18:1, 3-18:0), lipid particle (No1), encoded by LDH1 [YBR204C].
- 5.1728e-08 prot_P36165 [cytoplasm] + pmet_r_3282 [lipid particle] → H+ [lipid particle] + stearate [lipid particle] + diglyceride (1-16:0, 2-18:1) [lipid particle]. TAG lipase (1-16:0, 2-18:1, 3-18:0), lipid particle (No2), encoded by TGL4 [YKR089C].
- triglyceride (1-16:0, 2-18:1, 3-18:1) + H2O → pmet_r_3283 in the lipid particle. TAG lipase (1-16:0, 2-18:1, 3-18:1), lipid particle (arm), encoded by LDH1 [YBR204C] or TGL4 [YKR089C].